Mismatch repair - Bradyrhizobium canariense
KEGG pathway bcan03430
Organism: Bradyrhizobium canariense (Prokaryotes > Bacteria > Alphaproteobacteria > Bradyrhizobium)
Derived from the reference map by orthology, which does not show that the pathway is active here.
Class: Genetic Information Processing > Replication and repair

[Genes]
  mutS (BcanWSM471_36210): DNA mismatch repair protein MutS [K03555]
  mutL (BcanWSM471_32930): DNA mismatch repair endonuclease MutL [K03572]
  BcanWSM471_24260: ATP-dependent helicase [K03657; EC 5.6.2.4]
  BcanWSM471_28805: UvrD-helicase domain-containing protein [K03657; EC 5.6.2.4]
  xseA (BcanWSM471_32980): exodeoxyribonuclease VII large subunit [K03601; EC 3.1.11.6]
  BcanWSM471_12440: exodeoxyribonuclease VII small subunit [K03602; EC 3.1.11.6]
  recJ (BcanWSM471_19225): single-stranded-DNA-specific exonuclease RecJ [K07462; EC 3.1.-.-]
  BcanWSM471_21065: single-stranded DNA-binding protein [K03111]
  dnaE (BcanWSM471_21705): DNA polymerase III subunit alpha [K02337; EC 2.7.7.7]
  dnaN (BcanWSM471_00010): DNA polymerase III subunit beta [K02338; EC 2.7.7.7]
  BcanWSM471_03455: DNA polymerase III subunit gamma/tau [K02343; EC 2.7.7.7]
  holA (BcanWSM471_01230): DNA polymerase III subunit delta [K02340; EC 2.7.7.7]
  BcanWSM471_20345: DNA polymerase III subunit delta' [K02341; EC 2.7.7.7]
  dnaQ (BcanWSM471_01175): DNA polymerase III subunit epsilon [K02342; EC 2.7.7.7]
  BcanWSM471_04065: 3'-5' exonuclease [K02342; EC 2.7.7.7]
  BcanWSM471_04225: 3'-5' exonuclease [K02342; EC 2.7.7.7]
  BcanWSM471_17825: DNA polymerase III subunit chi [K02339; EC 2.7.7.7]
  ligA (BcanWSM471_28990): NAD-dependent DNA ligase LigA [K01972; EC 6.5.1.2]
